Type II secretion/Type IV pili in Pelagerythrobacter marensis KCTC 22370

Genome GCF_001028625.1 (Alphaproteobacteria); 1 of 27 orthologous groups present.

- PilF, Type IV pilus assembly pilotin PilF, contains TPR repeats (COG3063): AM2010_RS05205 (WP_053043938.1, 579 aa), AM2010_RS09700 (WP_047806882.1, 370 aa)
Not found in this genome: EpsS (COG6003), FimT (COG4970), GspC (COG3031), GspD (COG1450), GspE (COG2804), GspF (COG1459), GspL (COG4972), GspM (COG3166), GspN (COG6001), GspO (COG1989), GspO (COG2165), GspS (COG6002), ComE (COG4796), PulJ (COG4795), PilO (COG3167), FimV (COG3170), PilA (COG4969), PilE (COG4968), PilJ (COG6004), PilT (COG2805), PilV (COG4967), PilW (COG4966), PilX (COG4726), PilY1 (COG3419), PilX2 (COG6006), PilY2 (COG6005)
